Pathway: Cysteine and methionine metabolism - Alkaliphilus metalliredigens
KEGG pathway amt00270
Organism: Alkaliphilus metalliredigens (Prokaryotes > Bacteria > Clostridia > Alkaliphilus)
Projected from a reference pathway through KEGG orthologs, so not all of it need apply to this organism.
Class: Metabolism > Amino acid metabolism

## Cysteine biosynthesis, serine => cysteine (module M00021, complete in this genome)
1. L-Serine <=> O-Acetyl-L-serine. L-Serine + Acetyl-CoA <=> O-Acetyl-L-serine + CoA (R00586, EC 2.3.1.30). Catalysed by serine O-acetyltransferase: Amet_4502.
2. O-Acetyl-L-serine + Hydrogen sulfide => L-Cysteine. O-Acetyl-L-serine + Hydrogen sulfide <=> L-Cysteine + Acetate (R00897, EC 2.5.1.47). Catalysed by cysteine synthase: Amet_0056, Amet_2233, Amet_4112.

## Methionine biosynthesis, aspartate => homoserine => methionine (module M00017, partly present)
1. L-Aspartate => 4-Phospho-L-aspartate. ATP + L-Aspartate <=> ADP + 4-Phospho-L-aspartate (R00480, EC 2.7.2.4). Catalysed by aspartate kinase: Amet_0935, Amet_3194, Amet_3407.
2. 4-Phospho-L-aspartate => L-Aspartate 4-semialdehyde. L-Aspartate 4-semialdehyde + Orthophosphate + NADP+ <=> 4-Phospho-L-aspartate + NADPH + H+ (R02291, EC 1.2.1.11). Catalysed by aspartate-semialdehyde dehydrogenase: Amet_3198.
3. L-Aspartate 4-semialdehyde <=> L-Homoserine. L-Homoserine + NAD+ <=> L-Aspartate 4-semialdehyde + NADH + H+ (R01773, EC 1.1.1.3). Catalysed by homoserine dehydrogenase: Amet_0566. Alternatively: L-Homoserine + NADP+ <=> L-Aspartate 4-semialdehyde + NADPH + H+ (R01775, EC 1.1.1.3). Catalysed by homoserine dehydrogenase: Amet_0566.
4. L-Homoserine <=> O-Succinyl-L-homoserine. Succinyl-CoA + L-Homoserine <=> CoA + O-Succinyl-L-homoserine (R01777, EC 2.3.1.46). Catalysed by homoserine O-succinyltransferase/O-acetyltransferase: Amet_3708.
5. O-Succinyl-L-homoserine => L-Cystathionine. O-Succinyl-L-homoserine + L-Cysteine <=> L-Cystathionine + Succinate (R03260, EC 2.5.1.48). Catalysed by cystathionine gamma-synthase: Amet_3707.
6. From the product of step 3: L-Homoserine => O-Phospho-L-homoserine. ATP + L-Homoserine <=> ADP + O-Phospho-L-homoserine (R01771, EC 2.7.1.39). Catalysed by homoserine kinase: Amet_0568.
7. O-Phospho-L-homoserine => L-Cystathionine. Reaction R13363. No gene is listed for this step.
8. L-Cystathionine => L-Homocysteine. Reaction R01286. No gene is listed for this step.
9. L-Homocysteine => L-Methionine. 5-Methyltetrahydrofolate + L-Homocysteine <=> Tetrahydrofolate + L-Methionine (R00946, EC 2.1.1.13). Catalysed by 5-methyltetrahydrofolate--homocysteine methyltransferase: Amet_3373.

## Methionine salvage pathway (module M00034, partly present)
1. L-Methionine => S-Adenosyl-L-methionine. Orthophosphate + Diphosphate + S-Adenosyl-L-methionine <=> ATP + L-Methionine + H2O (R00177, EC 2.5.1.6). Catalysed by S-adenosylmethionine synthetase: Amet_0716, Amet_4040.
2. S-Adenosyl-L-methionine => S-Adenosylmethioninamine. S-Adenosyl-L-methionine + H+ <=> S-Adenosylmethioninamine + CO2 (R00178, EC 4.1.1.50). Catalysed by S-adenosylmethionine decarboxylase: Amet_2648, Amet_2821.
3. S-Adenosylmethioninamine => 5'-Methylthioadenosine. S-Adenosylmethioninamine + Putrescine <=> 5'-Methylthioadenosine + Spermidine (R01920, EC 2.5.1.16). Catalysed by spermidine synthase: Amet_2649.
4. 5'-Methylthioadenosine => 5-Methylthio-D-ribose. 5'-Methylthioadenosine + H2O <=> Adenine + 5-Methylthio-D-ribose (R01401, EC 3.2.2.9). Catalysed by adenosylhomocysteine nucleosidase: Amet_2799.
5. 5-Methylthio-D-ribose => S-Methyl-5-thio-D-ribose 1-phosphate. ATP + 5-Methylthio-D-ribose <=> ADP + S-Methyl-5-thio-D-ribose 1-phosphate (R04143, EC 2.7.1.100). Catalysed by 5-methylthioribose kinase: Amet_3756.
- Alternative to steps 4-5: 5'-Methylthioadenosine => S-Methyl-5-thio-D-ribose 1-phosphate. 5'-Methylthioadenosine + Orthophosphate <=> Adenine + S-Methyl-5-thio-D-ribose 1-phosphate (R01402, EC 2.4.2.28). Catalysed by purine-nucleoside/S-methyl-5'-thioadenosine phosphorylase / adenosine deaminase: Amet_2867.
6. S-Methyl-5-thio-D-ribose 1-phosphate <=> S-Methyl-5-thio-D-ribulose 1-phosphate (R04420, EC 5.3.1.23). Catalysed by methylthioribose-1-phosphate isomerase: Amet_3757.
7. S-Methyl-5-thio-D-ribulose 1-phosphate => 2,3-Diketo-5-methylthiopentyl-1-phosphate. Reaction R07392. No gene is listed for this step.
8. 2,3-Diketo-5-methylthiopentyl-1-phosphate => 2-Hydroxy-3-keto-5-methylthiopentenyl-1-phosphate. Reaction R07393. No gene is listed for this step.
9. 2-Hydroxy-3-keto-5-methylthiopentenyl-1-phosphate => 1,2-Dihydroxy-5-(methylthio)pent-1-en-3-one. Reaction R07394. No gene is listed for this step.
10. 1,2-Dihydroxy-5-(methylthio)pent-1-en-3-one => 4-Methylthio-2-oxobutanoic acid. Reaction R07364. No gene is listed for this step.
11. 4-Methylthio-2-oxobutanoic acid => L-Methionine. Reaction R07396 or R12507. No gene is listed for this step.

## Further reactions
- S-Adenosyl-L-homocysteine => S-Ribosyl-L-homocysteine. S-Adenosyl-L-homocysteine + H2O <=> S-Ribosyl-L-homocysteine + Adenine (R00194, EC 3.2.2.9). Catalysed by adenosylhomocysteine nucleosidase: Amet_2799.
- Methanethiol => L-Methionine. O-Acetyl-L-homoserine + Methanethiol <=> L-Methionine + Acetate (R00651, EC 2.5.1.49). Catalysed by O-acetylhomoserine (thiol)-lyase: Amet_0057, Amet_3376.
- 5'-Methylthioadenosine => 5'-S-Methyl-5'-thioinosine. 5'-Methylthioadenosine + H2O <=> 5'-S-Methyl-5'-thioinosine + Ammonia (R09660, EC 3.5.4.31). Catalysed by 5-methylthioadenosine/S-adenosylhomocysteine deaminase: Amet_4572.
- S-Inosyl-L-homocysteine => S-Adenosyl-L-homocysteine. S-Adenosyl-L-homocysteine + H2O <=> S-Inosyl-L-homocysteine + Ammonia (R00193, EC 3.5.4.28). Catalysed by 5-methylthioadenosine/S-adenosylhomocysteine deaminase: Amet_4572.
- L-Homoserine => O-Acetyl-L-homoserine. Acetyl-CoA + L-Homoserine <=> CoA + O-Acetyl-L-homoserine (R01776, EC 2.3.1.31). Catalysed by homoserine O-succinyltransferase/O-acetyltransferase: Amet_3708.
- O-Acetyl-L-homoserine => L-Homocysteine. O-Acetyl-L-homoserine + Hydrogen sulfide <=> L-Homocysteine + Acetate (R01287, EC 2.5.1.49). Catalysed by O-acetylhomoserine (thiol)-lyase: Amet_0057, Amet_3376.
- O-Acetyl-L-homoserine => L-Homocysteine. O-Acetyl-L-homoserine + Thiosulfate + Thioredoxin + H+ <=> L-Homocysteine + Sulfite + Thioredoxin disulfide + Acetate (R02026). Catalysed by cystathionine gamma-synthase: Amet_3707; O-acetylhomoserine (thiol)-lyase: Amet_0057, Amet_3376.
- O-Acetyl-L-homoserine => L-Cystathionine. O-Acetyl-L-homoserine + L-Cysteine <=> L-Cystathionine + Acetate (R03217, EC 2.5.1.48). Catalysed by cystathionine gamma-synthase: Amet_3707.
- O-Succinyl-L-homoserine => 2-Oxobutanoate. O-Succinyl-L-homoserine + H2O <=> 2-Oxobutanoate + Succinate + Ammonia (R00999, EC 2.5.1.48). Catalysed by cystathionine gamma-synthase: Amet_3707.
- 2-Oxobutanoate <=> (S)-2-Aminobutanoate. (S)-2-Aminobutanoate + 2-Oxoglutarate <=> 2-Oxobutanoate + L-Glutamate (R10991, EC 2.6.1.42). Catalysed by branched-chain amino acid aminotransferase: Amet_0783, Amet_3334.
- (S)-2-Aminobutanoate => gamma-L-Glutamyl-L-2-aminobutyrate. ATP + L-Glutamate + (S)-2-Aminobutanoate <=> ADP + Orthophosphate + gamma-L-Glutamyl-L-2-aminobutyrate (R10993, EC 6.3.2.2). Catalysed by glutamate---cysteine ligase: Amet_4636.
- O-Succinyl-L-homoserine => L-Homocysteine. O-Succinyl-L-homoserine + Hydrogen sulfide <=> L-Homocysteine + Succinate (R01288, EC 2.5.1.48). Catalysed by cystathionine gamma-synthase: Amet_3707.
- 3-Sulfino-L-alanine => 3-Sulfinylpyruvate. 3-Sulfino-L-alanine + 2-Oxoglutarate <=> 3-Sulfinylpyruvate + L-Glutamate (R02619, EC 2.6.1.1). Catalysed by aspartate aminotransferase: Amet_0504, Amet_2618, Amet_2653.
- L-Cysteine <=> Mercaptopyruvate. L-Cysteine + 2-Oxoglutarate <=> Mercaptopyruvate + Glutamate (R00896, EC 2.6.1.1). Catalysed by aspartate aminotransferase: Amet_0504, Amet_2618, Amet_2653.
- L-Cysteate <=> 3-Sulfopyruvate. L-Cysteate + 2-Oxoglutarate <=> 3-Sulfopyruvate + L-Glutamate (R02433, EC 2.6.1.1). Catalysed by aspartate aminotransferase: Amet_0504, Amet_2618, Amet_2653.
- D-Cysteine => Pyruvate. D-Cysteine + H2O <=> Hydrogen sulfide + Ammonia + Pyruvate (R01874, EC 4.4.1.15). Catalysed by D-cysteine desulfhydrase: Amet_0592.
- L-Serine => Dehydroalanine. L-Serine <=> Dehydroalanine + H2O (R00590, EC 4.3.1.17). Catalysed by L-serine dehydratase: Amet_2317, Amet_2318.
- 3-Phosphonooxypyruvate <=> 3-Phospho-D-glycerate. 3-Phospho-D-glycerate + NAD+ <=> 3-Phosphonooxypyruvate + NADH + H+ (R01513, EC 1.1.1.95). Catalysed by D-3-phosphoglycerate dehydrogenase / 2-oxoglutarate reductase: Amet_3604, Amet_4275.
- O-Phospho-L-serine => L-Cysteine. O-Phospho-L-serine + Hydrogen sulfide <=> L-Cysteine + Orthophosphate (R07274, EC 2.5.1.47). Catalysed by cysteine synthase: Amet_0056, Amet_2233, Amet_4112.
- O-Acetyl-L-serine => S-Sulfo-L-cysteine. O-Acetyl-L-serine + Thiosulfate <=> S-Sulfo-L-cysteine + Acetate (R03132, EC 2.5.1.144). Catalysed by S-sulfo-L-cysteine synthase (O-acetyl-L-serine-dependent): Amet_1649.
- L-Methionine S-oxide => L-Methionine. L-Methionine + Thioredoxin disulfide + H2O <=> L-Methionine S-oxide + Thioredoxin (R02025, EC 1.8.4.14). Catalysed by L-methionine (R)-S-oxide reductase: Amet_1620.

## Modules complete in this genome
- Cysteine biosynthesis, serine => cysteine (M00021)
